Peptidoglycan biosynthesis - Psychrobacillus sp. AK 1817
KEGG pathway psyh00550
Organism: Psychrobacillus sp. AK 1817 (Prokaryotes > Bacteria > Bacilli > Psychrobacillus)
Genes are placed on KEGG's reference pathway by orthology. The organism may not use every step.
Class: Metabolism > Glycan biosynthesis and metabolism

Peptidoglycan is a macromolecule made of long aminosugar strands cross-linked by short peptides. It forms the cell wall in bacteria surrounding the cytoplasmic membrane. The glycan strands are typically comprised of repeating N-acetylglucosamine (GlcNAc) and N-acetylmuramic acid (MurNAc) disaccharides. Each MurNAc is linked to a peptide of three to five amino acid residues. Disaccharide subunits are first assembled on the cytoplasmic side of the bacterial membrane on a polyisoprenoid anchor (lipid I and II). Polymerization of disaccharide subunits by transglycosylases and cross-linking of glycan strands by transpeptidases occur on the other side of the membrane. Bacterial cell wall biosynthesis inhibitors form a major class of antibiotics.

Reactions:
UDP-N-acetyl-alpha-D-glucosamine => UDP-N-acetyl-3-(1-carboxyvinyl)-D-glucosamine. Phosphoenolpyruvate + UDP-N-acetyl-alpha-D-glucosamine <=> UDP-N-acetyl-3-(1-carboxyvinyl)-D-glucosamine + Orthophosphate (R00660, EC 2.5.1.7). Catalysed by UDP-N-acetylglucosamine 1-carboxyvinyltransferase: murA (D0S48_08620), D0S48_09045.
UDP-N-acetyl-3-(1-carboxyvinyl)-D-glucosamine => UDP-N-acetylmuramate. UDP-N-acetylmuramate + NAD+ <=> UDP-N-acetyl-3-(1-carboxyvinyl)-D-glucosamine + NADH + H+ (R03191, EC 1.3.1.98). Catalysed by UDP-N-acetylmuramate dehydrogenase: D0S48_15010.
UDP-N-acetylmuramate => UDP-N-acetylmuramoyl-L-alanine. ATP + UDP-N-acetylmuramate + L-Alanine <=> ADP + Orthophosphate + UDP-N-acetylmuramoyl-L-alanine (R03193, EC 6.3.2.8). Catalysed by UDP-N-acetylmuramate--alanine ligase: D0S48_19445.
UDP-N-acetylmuramoyl-L-alanine => UDP-N-acetylmuramoyl-L-alanyl-D-glutamate. ATP + UDP-N-acetylmuramoyl-L-alanine + D-Glutamate <=> ADP + Orthophosphate + UDP-N-acetylmuramoyl-L-alanyl-D-glutamate (R02783, EC 6.3.2.9). Catalysed by UDP-N-acetylmuramoylalanine--D-glutamate ligase: D0S48_05975.
UDP-N-acetylmuramoyl-L-alanyl-gamma-D-glutamyl-L-lysine + D-Alanyl-D-alanine => UDPMurNAc(oyl-L-Ala-D-gamma-Glu-L-Lys-D-Ala-D-Ala). ATP + UDP-N-acetylmuramoyl-L-alanyl-gamma-D-glutamyl-L-lysine + D-Alanyl-D-alanine <=> ADP + Orthophosphate + UDPMurNAc(oyl-L-Ala-D-gamma-Glu-L-Lys-D-Ala-D-Ala) (R04573, EC 6.3.2.10). Catalysed by UDP-N-acetylmuramoyl-tripeptide--D-alanyl-D-alanine ligase: D0S48_15190.
UDPMurNAc(oyl-L-Ala-D-gamma-Glu-L-Lys-D-Ala-D-Ala) + di-trans,poly-cis-Undecaprenyl phosphate => MurAc(oyl-L-Ala-D-gamma-Glu-L-Lys-D-Ala-D-Ala)-diphospho-undecaprenol. UDPMurNAc(oyl-L-Ala-D-gamma-Glu-L-Lys-D-Ala-D-Ala) + di-trans,poly-cis-Undecaprenyl phosphate <=> UMP + MurAc(oyl-L-Ala-D-gamma-Glu-L-Lys-D-Ala-D-Ala)-diphospho-undecaprenol (R05629, EC 2.7.8.13). Catalysed by phospho-N-acetylmuramoyl-pentapeptide-transferase: D0S48_05980.
MurAc(oyl-L-Ala-D-gamma-Glu-L-Lys-D-Ala-D-Ala)-diphospho-undecaprenol => Undecaprenyl-diphospho-N-acetylmuramoyl-(N-acetylglucosamine)-L-alanyl-gamma-D-glutamyl-L-lysyl-D-alanyl-D-alanine. MurAc(oyl-L-Ala-D-gamma-Glu-L-Lys-D-Ala-D-Ala)-diphospho-undecaprenol + UDP-N-acetyl-alpha-D-glucosamine <=> Undecaprenyl-diphospho-N-acetylmuramoyl-(N-acetylglucosamine)-L-alanyl-gamma-D-glutamyl-L-lysyl-D-alanyl-D-alanine + UDP (R05662, EC 2.4.1.227). Catalysed by UDP-N-acetylglucosamine--N-acetylmuramyl-(pentapeptide) pyrophosphoryl-undecaprenol N-acetylglucosamine transferase: D0S48_02960.
UDP-N-acetylmuramoyl-L-alanyl-D-glutamate => UDP-N-acetylmuramoyl-L-alanyl-gamma-D-glutamyl-meso-2,6-diaminopimelate. ATP + UDP-N-acetylmuramoyl-L-alanyl-D-glutamate + meso-2,6-Diaminoheptanedioate <=> ADP + Orthophosphate + UDP-N-acetylmuramoyl-L-alanyl-gamma-D-glutamyl-meso-2,6-diaminopimelate (R02788, EC 6.3.2.13). Catalysed by UDP-N-acetylmuramoyl-L-alanyl-D-glutamate--2,6-diaminopimelate ligase: D0S48_03085, D0S48_06120, murE (D0S48_12855).
UDP-N-acetylmuramoyl-L-alanyl-gamma-D-glutamyl-meso-2,6-diaminopimelate + D-Alanyl-D-alanine => UDP-N-acetylmuramoyl-L-alanyl-D-glutamyl-6-carboxy-L-lysyl-D-alanyl-D-alanine. ATP + UDP-N-acetylmuramoyl-L-alanyl-gamma-D-glutamyl-meso-2,6-diaminopimelate + D-Alanyl-D-alanine <=> ADP + Orthophosphate + UDP-N-acetylmuramoyl-L-alanyl-D-glutamyl-6-carboxy-L-lysyl-D-alanyl-D-alanine (R04617, EC 6.3.2.10). Catalysed by UDP-N-acetylmuramoyl-tripeptide--D-alanyl-D-alanine ligase: D0S48_15190.
UDP-N-acetylmuramoyl-L-alanyl-D-glutamyl-6-carboxy-L-lysyl-D-alanyl-D-alanine + di-trans,poly-cis-Undecaprenyl phosphate => Undecaprenyl-diphospho-N-acetylmuramoyl-L-alanyl-D-glutamyl-meso-2,6-diaminopimeloyl-D-alanyl-D-alanine. UDP-N-acetylmuramoyl-L-alanyl-D-glutamyl-6-carboxy-L-lysyl-D-alanyl-D-alanine + di-trans,poly-cis-Undecaprenyl phosphate <=> UMP + Undecaprenyl-diphospho-N-acetylmuramoyl-L-alanyl-D-glutamyl-meso-2,6-diaminopimeloyl-D-alanyl-D-alanine (R05630, EC 2.7.8.13). Catalysed by phospho-N-acetylmuramoyl-pentapeptide-transferase: D0S48_05980.
Undecaprenyl-diphospho-N-acetylmuramoyl-L-alanyl-D-glutamyl-meso-2,6-diaminopimeloyl-D-alanyl-D-alanine => Undecaprenyl-diphospho-N-acetylmuramoyl-(N-acetylglucosamine)-L-alanyl-D-glutamyl-meso-2,6-diaminopimeloyl-D-alanyl-D-alanine. Undecaprenyl-diphospho-N-acetylmuramoyl-L-alanyl-D-glutamyl-meso-2,6-diaminopimeloyl-D-alanyl-D-alanine + UDP-N-acetyl-alpha-D-glucosamine <=> Undecaprenyl-diphospho-N-acetylmuramoyl-(N-acetylglucosamine)-L-alanyl-D-glutamyl-meso-2,6-diaminopimeloyl-D-alanyl-D-alanine + UDP (R05032, EC 2.4.1.227). Catalysed by UDP-N-acetylglucosamine--N-acetylmuramyl-(pentapeptide) pyrophosphoryl-undecaprenol N-acetylglucosamine transferase: D0S48_02960.
UDP-N-acetyl-3-(1-carboxyvinyl)-D-glucosamine => UDP-N-acetylmuramate. UDP-N-acetylmuramate + NADP+ <=> UDP-N-acetyl-3-(1-carboxyvinyl)-D-glucosamine + NADPH + H+ (R03192, EC 1.3.1.98). Catalysed by UDP-N-acetylmuramate dehydrogenase: D0S48_15010.
D-Alanine <=> D-Alanyl-D-alanine. ATP + 2 D-Alanine <=> ADP + Orthophosphate + D-Alanyl-D-alanine (R01150, EC 6.3.2.4). Catalysed by D-alanine-D-alanine ligase: D0S48_15185.
di-trans,poly-cis-Undecaprenol => di-trans,poly-cis-Undecaprenyl phosphate. ATP + di-trans,poly-cis-Undecaprenol <=> ADP + di-trans,poly-cis-Undecaprenyl phosphate (R05626, EC 2.7.1.66). Catalysed by undecaprenol kinase: D0S48_00785.
trans,trans-Farnesyl diphosphate => di-trans,poly-cis-Undecaprenyl diphosphate. trans,trans-Farnesyl diphosphate + 8 Isopentenyl diphosphate <=> di-trans,poly-cis-Undecaprenyl diphosphate + 8 Diphosphate (R06447, EC 2.5.1.31). Catalysed by undecaprenyl diphosphate synthase: D0S48_05310.
di-trans,poly-cis-Undecaprenyl diphosphate => di-trans,poly-cis-Undecaprenyl phosphate. di-trans,poly-cis-Undecaprenyl diphosphate + H2O <=> di-trans,poly-cis-Undecaprenyl phosphate + Orthophosphate (R05627, EC 3.6.1.27). Catalysed by undecaprenyl-diphosphatase: D0S48_11145, D0S48_14050.

Other genes on the map:
D0S48_05970: cell division protein FtsW [K03588; EC 2.4.99.28]
D0S48_06190: FtsW/RodA/SpoVE family cell cycle protein [K03588; EC 2.4.99.28]
D0S48_19560: penicillin-binding protein [K03693]
D0S48_03495: PBP1A family penicillin-binding protein [K05366; EC 2.4.99.28, 3.4.16.4]
D0S48_15165: rod shape-determining protein RodA [K05837; EC 2.4.99.28]
D0S48_03855: D-alanyl-D-alanine carboxypeptidase [K07258; EC 3.4.16.4]
D0S48_12260: D-alanyl-D-alanine carboxypeptidase [K07258; EC 3.4.16.4]
dacB (D0S48_04915): D-alanyl-D-alanine carboxypeptidase/D-alanyl-D-alanine-endopeptidase [K07259; EC 3.4.16.4, 3.4.21.-]
dacB (D0S48_09910): D-alanyl-D-alanine carboxypeptidase/D-alanyl-D-alanine-endopeptidase [K07259; EC 3.4.16.4, 3.4.21.-]
D0S48_15115: D-alanyl-D-alanine carboxypeptidase family protein [K07260; EC 3.4.17.14]
D0S48_17845: D-alanyl-D-alanine carboxypeptidase family protein [K07260; EC 3.4.17.14]
D0S48_05990: penicillin-binding protein [K08724]
D0S48_18890: penicillin-binding protein [K18770; EC 2.4.99.28, 3.4.16.4]
D0S48_09225: PBP1A family penicillin-binding protein [K21464; EC 2.4.99.28, 3.4.16.4]
D0S48_01545: class A beta-lactamase-related serine hydrolase [K21469; EC 3.4.16.4]
